Organism: Phyllostachys edulis
Source: MapMan bin assignment (PLAZA 5.0)

Phosphomannose isomerase (6):
PH02Gene51303, PH02Gene27305, PH02Gene13215, PH02Gene33976, PH02Gene22679, PH02Gene43401

Phosphomannomutase (6):
PH02Gene48378, PH02Gene00286, PH02Gene48382, PH02Gene48381, PH02Gene23684, PH02Gene48380

GDP-D-mannose pyrophosphorylase (4):
PH02Gene00211, PH02Gene03511, PH02Gene11421, PH02Gene20662

GDP-D-mannose-epimerase (3):
PH02Gene25436, PH02Gene44900, PH02Gene48929

Phosphorylase (5):
PH02Gene15847, PH02Gene15663, PH02Gene09463, PH02Gene43474, PH02Gene33372

Phosphatase (2):
PH02Gene32292, PH02Gene28046

Dehydrogenase (1):
PH02Gene46391

Dehydrogenase (2):
PH02Gene43946, PH02Gene09853

MapMan bin: Redox homeostasis > ascorbate-based redox regulation > ascorbate metabolism > L-galactose biosynthesis pathway
Identifier: 10.5.6.1
Parent bin: Redox homeostasis > ascorbate-based redox regulation > ascorbate metabolism
Child terms with annotated genes: Redox homeostasis > ascorbate-based redox regulation > ascorbate metabolism > L-galactose biosynthesis pathway > phosphomannose isomerase (PMI) (6); Redox homeostasis > ascorbate-based redox regulation > ascorbate metabolism > L-galactose biosynthesis pathway > phosphomannomutase (PMM) (6); Redox homeostasis > ascorbate-based redox regulation > ascorbate metabolism > L-galactose biosynthesis pathway > GDP-D-mannose pyrophosphorylase (VTC1) (4); Redox homeostasis > ascorbate-based redox regulation > ascorbate metabolism > L-galactose biosynthesis pathway > GDP-D-mannose-epimerase (GME) (3); Redox homeostasis > ascorbate-based redox regulation > ascorbate metabolism > L-galactose biosynthesis pathway > GDP-L-galactose phosphorylase (VTC2/5) (5); Redox homeostasis > ascorbate-based redox regulation > ascorbate metabolism > L-galactose biosynthesis pathway > L-galactose-1-phosphate phosphatase (VTC4) (2); Redox homeostasis > ascorbate-based redox regulation > ascorbate metabolism > L-galactose biosynthesis pathway > L-galactose dehydrogenase (GalDH) (1); Redox homeostasis > ascorbate-based redox regulation > ascorbate metabolism > L-galactose biosynthesis pathway > L-galactono-1,4-lactone dehydrogenase (GLDH) (2)
